# Cytoskeleton in muscle cells - Methylomonas rapida
KEGG pathway mrp04820
Organism: Methylomonas rapida (Prokaryotes > Bacteria > other Gammaproteobacteria > Methylomonas)
Derived from the reference map by orthology, which does not show that the pathway is active here.
Only part of this genome's gene assignments is listed here.
Class: Cellular Processes > Cell motility

## Genes
eno (NM686_003635): enolase 1/2/3 [K01689; EC 4.2.1.11]
